# Lysine biosynthesis - Mucilaginibacter gotjawali
KEGG pathway mgot00300
Organism: Mucilaginibacter gotjawali (Prokaryotes > Bacteria > Bacteroidota > Mucilaginibacter)
Genes are placed on KEGG's reference pathway by orthology. The organism may not use every step.
Class: Metabolism > Amino acid metabolism

[Lysine biosynthesis, succinyl-DAP pathway, aspartate => lysine (module M00016, partly present)]
1) L-Aspartate => 4-Phospho-L-aspartate. ATP + L-Aspartate <=> ADP + 4-Phospho-L-aspartate (R00480, EC 2.7.2.4). Catalysed by aspartate kinase: lysC_1 (MgSA37_01746), lysC_2 (MgSA37_02678), thrA_1 (MgSA37_01386); bifunctional aspartokinase / homoserine dehydrogenase 1: thrA_2 (MgSA37_01438).
2) 4-Phospho-L-aspartate => L-Aspartate 4-semialdehyde. L-Aspartate 4-semialdehyde + Orthophosphate + NADP+ <=> 4-Phospho-L-aspartate + NADPH + H+ (R02291, EC 1.2.1.11). Catalysed by aspartate-semialdehyde dehydrogenase: asd (MgSA37_01496).
3) L-Aspartate 4-semialdehyde => (2S,4S)-4-Hydroxy-2,3,4,5-tetrahydrodipicolinate. L-Aspartate 4-semialdehyde + Pyruvate <=> (2S,4S)-4-Hydroxy-2,3,4,5-tetrahydrodipicolinate + H2O (R10147, EC 4.3.3.7). Catalysed by 4-hydroxy-tetrahydrodipicolinate synthase: dapA (MgSA37_04210).
4) (2S,4S)-4-Hydroxy-2,3,4,5-tetrahydrodipicolinate => 2,3,4,5-Tetrahydrodipicolinate. Reaction R04198 or R04199. No gene is listed for this step.
5) 2,3,4,5-Tetrahydrodipicolinate => N-Succinyl-2-L-amino-6-oxoheptanedioate. Succinyl-CoA + 2,3,4,5-Tetrahydrodipicolinate + H2O <=> CoA + N-Succinyl-2-L-amino-6-oxoheptanedioate (R04365, EC 2.3.1.117). Catalysed by 2,3,4,5-tetrahydropyridine-2,6-dicarboxylate N-succinyltransferase: dapD (MgSA37_03543).
6) N-Succinyl-2-L-amino-6-oxoheptanedioate <=> N-Succinyl-LL-2,6-diaminoheptanedioate. N-Succinyl-LL-2,6-diaminoheptanedioate + 2-Oxoglutarate <=> N-Succinyl-2-L-amino-6-oxoheptanedioate + L-Glutamate (R04475, EC 2.6.1.17). Catalysed by acetylornithine/N-succinyldiaminopimelate aminotransferase: argD (MgSA37_02914).
7) N-Succinyl-LL-2,6-diaminoheptanedioate => LL-2,6-Diaminoheptanedioate. Reaction R02734. No gene is listed for this step.
8) LL-2,6-Diaminoheptanedioate <=> meso-2,6-Diaminoheptanedioate (R02735, EC 5.1.1.7). Catalysed by diaminopimelate epimerase: dapF (MgSA37_03656).
9) meso-2,6-Diaminoheptanedioate => L-Lysine. meso-2,6-Diaminoheptanedioate <=> L-Lysine + CO2 (R00451, EC 4.1.1.20). Catalysed by diaminopimelate decarboxylase: lysA_1 (MgSA37_01745).

[Further reactions]
- meso-2,6-Diaminoheptanedioate => UDP-N-acetylmuramoyl-L-alanyl-gamma-D-glutamyl-meso-2,6-diaminopimelate. ATP + UDP-N-acetylmuramoyl-L-alanyl-D-glutamate + meso-2,6-Diaminoheptanedioate <=> ADP + Orthophosphate + UDP-N-acetylmuramoyl-L-alanyl-gamma-D-glutamyl-meso-2,6-diaminopimelate (R02788, EC 6.3.2.13). Catalysed by UDP-N-acetylmuramoyl-L-alanyl-D-glutamate--2,6-diaminopimelate ligase: murE (MgSA37_04224).
- UDP-N-acetylmuramoyl-L-alanyl-gamma-D-glutamyl-meso-2,6-diaminopimelate => UDP-N-acetylmuramoyl-L-alanyl-D-glutamyl-6-carboxy-L-lysyl-D-alanyl-D-alanine. ATP + UDP-N-acetylmuramoyl-L-alanyl-gamma-D-glutamyl-meso-2,6-diaminopimelate + D-Alanyl-D-alanine <=> ADP + Orthophosphate + UDP-N-acetylmuramoyl-L-alanyl-D-glutamyl-6-carboxy-L-lysyl-D-alanyl-D-alanine (R04617, EC 6.3.2.10). Catalysed by Alr-MurF fusion protein: alr (MgSA37_02379).
- L-Homoserine <=> L-Aspartate 4-semialdehyde. L-Homoserine + NAD+ <=> L-Aspartate 4-semialdehyde + NADH + H+ (R01773, EC 1.1.1.3). Catalysed by homoserine dehydrogenase: hom (MgSA37_02981); bifunctional aspartokinase / homoserine dehydrogenase 1: thrA_2.
- L-Homoserine <=> L-Aspartate 4-semialdehyde. L-Homoserine + NADP+ <=> L-Aspartate 4-semialdehyde + NADPH + H+ (R01775, EC 1.1.1.3). Catalysed by homoserine dehydrogenase: hom; bifunctional aspartokinase / homoserine dehydrogenase 1: thrA_2.
